Pentose phosphate pathway - Ornithodoros turicata (relapsing fever tick)
KEGG pathway oti00030
Organism: Ornithodoros turicata (relapsing fever tick) (Eukaryotes > Animals > other Arthropods > Chelicerates)
Projected from a reference pathway through KEGG orthologs, so not all of it need apply to this organism.
Only part of this genome's gene assignments is listed here.
Class: Metabolism > Carbohydrate metabolism

[Pentose phosphate pathway, oxidative phase, glucose-6P => ribulose-5P (module M00006, partly present)]
(1) beta-D-Glucose 6-phosphate => D-Glucono-1,5-lactone 6-phosphate. Reaction R02736 or R10907.
(2) D-Glucono-1,5-lactone 6-phosphate => 6-Phospho-D-gluconate. Reaction R02035.
(3) 6-Phospho-D-gluconate => D-Ribulose 5-phosphate. 6-Phospho-D-gluconate + NADP+ <=> D-Ribulose 5-phosphate + CO2 + NADPH + H+ (R01528, EC 1.1.1.44). Catalysed by 6-phosphogluconate dehydrogenase: Pgd (135369909). Alternatively: 6-Phospho-D-gluconate + NAD+ <=> D-Ribulose 5-phosphate + CO2 + NADH + H+ (R10221, EC 1.1.1.343). Catalysed by 6-phosphogluconate dehydrogenase: Pgd.

[Further reactions]
  D-Fructose 6-phosphate <=> alpha-D-Glucose 6-phosphate. alpha-D-Glucose 6-phosphate <=> D-Fructose 6-phosphate (R13199, EC 5.3.1.9). Catalysed by glucose-6-phosphate isomerase: Pgi (135377967).
  alpha-D-Glucose 6-phosphate <=> beta-D-Glucose 6-phosphate (R02739, EC 5.3.1.9). Catalysed by glucose-6-phosphate isomerase: Pgi.
  D-Fructose 1,6-bisphosphate <=> D-Glyceraldehyde 3-phosphate. D-Fructose 1,6-bisphosphate <=> Glycerone phosphate + D-Glyceraldehyde 3-phosphate (R01068, EC 4.1.2.13). Catalysed by fructose-bisphosphate aldolase, class I: Ald1 (135371134).
  D-Ribose 5-phosphate <=> 5-Phospho-alpha-D-ribose 1-diphosphate. ATP + D-Ribose 5-phosphate <=> AMP + 5-Phospho-alpha-D-ribose 1-diphosphate (R01049, EC 2.7.6.1). Catalysed by ribose-phosphate pyrophosphokinase: Prps (135394697).
  D-Fructose 1,6-bisphosphate => D-Fructose 6-phosphate. D-Fructose 1,6-bisphosphate + H2O <=> D-Fructose 6-phosphate + Orthophosphate (R00762, EC 3.1.3.11). Catalysed by fructose-1,6-bisphosphatase I: fbp (135388766).
  alpha-D-Glucose 6-phosphate <=> beta-D-Fructose 6-phosphate (R02740, EC 5.3.1.9). Catalysed by glucose-6-phosphate isomerase: Pgi.
  D-Glucono-1,5-lactone => D-Gluconic acid. D-Glucono-1,5-lactone + H2O <=> D-Gluconic acid (R01519, EC 3.1.1.17). Catalysed by gluconolactonase: 135397631.

[Modules complete in this genome]
  PRPP biosynthesis, ribose-5P => PRPP (M00005)
